Organism: Petunia axillaris
Source: MapMan bin assignment (PLAZA 5.0)

Genes assigned to this bin (1):
- Peaxi162Scf00495g00015

MapMan bin: Cell cycle organisation > organellar DNA replication > RNA primer removal > plastidial RNA exonuclease
Identifier: 13.5.6.1
Parent bin: Cell cycle organisation > organellar DNA replication > RNA primer removal
